Adenosylcobalamin biosynthesis in Metabacillus mangrovi

Class: Cofactor biosynthesis. Proteins placed by automatic annotation (unreviewed entries).

Sub-pathway: adenosylcobalamin from cob(II)yrinate a,c-diamide
Step 2 of 7: corrinoid adenosyltransferase (EC 2.5.1.17). Genes: GKZ89_02275 (A0A7X2S1X3)
  2 cob(II)alamin + reduced [electron-transfer flavoprotein] + 2 ATP = 2 adenosylcob(III)alamin + 2 triphosphate + oxidized [electron-transfer flavoprotein] + 3 H(+) [RHEA:28671]
  2 cob(II)yrinate a,c diamide + reduced [electron-transfer flavoprotein] + 2 ATP = 2 adenosylcob(III)yrinate a,c-diamide + 2 triphosphate + oxidized [electron-transfer flavoprotein] + 3 H(+) [RHEA:11528]
Step 5 of 7: adenosylcobinamide-phosphate guanylyltransferase (EC 2.7.7.62); adenosylcobinamide kinase (EC 2.7.1.156). Genes: GKZ89_06480 (A0A7X2V4I2)
  adenosylcob(III)inamide phosphate + GTP + H(+) = adenosylcob(III)inamide-GDP + diphosphate [RHEA:22712]
  adenosylcob(III)inamide + GTP = adenosylcob(III)inamide phosphate + GDP + H(+) [RHEA:15765]
  adenosylcob(III)inamide + ATP = adenosylcob(III)inamide phosphate + ADP + H(+) [RHEA:15769]
Step 7 of 7: adenosylcobinamide-GDP ribazoletransferase (EC 2.7.8.26). Genes: cobS (GKZ89_06470, A0A7X2S4E8)
  alpha-ribazole + adenosylcob(III)inamide-GDP = adenosylcob(III)alamin + GMP + H(+) [RHEA:16049]
  alpha-ribazole 5'-phosphate + adenosylcob(III)inamide-GDP = adenosylcob(III)alamin 5'-phosphate + GMP + H(+) [RHEA:23560]

Not placed at a step:
Member: threonine-phosphate decarboxylase (EC 4.1.1.81). Genes: GKZ89_06485 (A0A7X2V4F3)
  O-phospho-L-threonine + H(+) = (R)-1-aminopropan-2-yl phosphate + CO2 [RHEA:11492]
Other members. Genes: GKZ89_06460 (A0A7X2S3K0), cobQ (GKZ89_06475, A0A7X2V3U6), cobD (GKZ89_06490, A0A7X2V457)
